Organism: Brassica oleracea
Source: PlantRegMap (part 2 of 3)

Genes with the motif in their promoter, continued:
LOC106309792, LOC106309797, LOC106309802, LOC106309809, LOC106309814, LOC106309825, LOC106309849, LOC106309856, LOC106309864, LOC106309871, LOC106309879, LOC106309899, LOC106309920, LOC106309924, LOC106309926, LOC106309936, LOC106309939, LOC106309941, LOC106309945, LOC106309954, LOC106309972, LOC106309992, LOC106310003, LOC106310020, LOC106310024,
LOC106310040, LOC106310046, LOC106310059, LOC106310062, LOC106310063, LOC106310064, LOC106310068, LOC106310073, LOC106310074, LOC106310075, LOC106310089, LOC106310100, LOC106310109, LOC106310126, LOC106310128, LOC106310143, LOC106310145, LOC106310148, LOC106310153, LOC106310168, LOC106310185, LOC106310224, LOC106310242, LOC106310245, LOC106310278,
LOC106310281, LOC106310309, LOC106310318, LOC106310358, LOC106310364, LOC106310430, LOC106310439, LOC106310443, LOC106310468, LOC106310509, LOC106310525, LOC106310558, LOC106310571, LOC106310592, LOC106310645, LOC106310679, LOC106310705, LOC106310713, LOC106310755, LOC106310767, LOC106310776, LOC106310782, LOC106310790, LOC106310794, LOC106310805,
LOC106310808, LOC106310840, LOC106310850, LOC106310856, LOC106310869, LOC106310872, LOC106310875, LOC106310916, LOC106310919, LOC106310925, LOC106310939, LOC106310969, LOC106310994, LOC106311001, LOC106311006, LOC106311021, LOC106311047, LOC106311062, LOC106311063, LOC106311085, LOC106311141, LOC106311155, LOC106311163, LOC106311172, LOC106311187,
LOC106311197, LOC106311205, LOC106311217, LOC106311227, LOC106311234, LOC106311244, LOC106311250, LOC106311253, LOC106311261, LOC106311267, LOC106311270, LOC106311280, LOC106311286, LOC106311288, LOC106311305, LOC106311322, LOC106311351, LOC106311356, LOC106311364, LOC106311378, LOC106311403, LOC106311411, LOC106311412, LOC106311423, LOC106311454,
LOC106311465, LOC106311474, LOC106311481, LOC106311485, LOC106311496, LOC106311500, LOC106311547, LOC106311554, LOC106311565, LOC106311575, LOC106311580, LOC106311581, LOC106311587, LOC106311589, LOC106311601, LOC106311606, LOC106311611, LOC106311613, LOC106311654, LOC106311656, LOC106311691, LOC106311696, LOC106311702, LOC106311721, LOC106311723,
LOC106311724, LOC106311741, LOC106311764, LOC106311768, LOC106311769, LOC106311794, LOC106311809, LOC106311840, LOC106311842, LOC106311844, LOC106311868, LOC106311871, LOC106311875, LOC106311880, LOC106311887, LOC106311906, LOC106311907, LOC106311924, LOC106311926, LOC106311933, LOC106311936, LOC106311968, LOC106311974, LOC106311992, LOC106311993,
LOC106311994, LOC106312030, LOC106312037, LOC106312058, LOC106312078, LOC106312079, LOC106312083, LOC106312095, LOC106312105, LOC106312110, LOC106312152, LOC106312155, LOC106312165, LOC106312200, LOC106312201, LOC106312203, LOC106312210, LOC106312221, LOC106312236, LOC106312240, LOC106312249, LOC106312251, LOC106312256, LOC106312261, LOC106312262,
LOC106312263, LOC106312275, LOC106312284, LOC106312286, LOC106312289, LOC106312300, LOC106312301, LOC106312325, LOC106312357, LOC106312358, LOC106312374, LOC106312377, LOC106312378, LOC106312393, LOC106312396, LOC106312404, LOC106312413, LOC106312414, LOC106312423, LOC106312438, LOC106312441, LOC106312453, LOC106312460, LOC106312463, LOC106312465,
LOC106312474, LOC106312483, LOC106312484, LOC106312503, LOC106312511, LOC106312522, LOC106312539, LOC106312543, LOC106312563, LOC106312579, LOC106312581, LOC106312606, LOC106312612, LOC106312635, LOC106312636, LOC106312637, LOC106312649, LOC106312655, LOC106312656, LOC106312657, LOC106312659, LOC106312666, LOC106312683, LOC106312686, LOC106312693,
LOC106312694, LOC106312702, LOC106312705, LOC106312717, LOC106312719, LOC106312721, LOC106312722, LOC106312727, LOC106312743, LOC106312745, LOC106312760, LOC106312769, LOC106312779, LOC106312790, LOC106312809, LOC106312817, LOC106312825, LOC106312834, LOC106312854, LOC106312874, LOC106312880, LOC106312888, LOC106312891, LOC106312923, LOC106312927,
LOC106312931, LOC106312948, LOC106312950, LOC106312951, LOC106312971, LOC106313006, LOC106313008, LOC106313022, LOC106313031, LOC106313043, LOC106313058, LOC106313064, LOC106313071, LOC106313083, LOC106313108, LOC106313114, LOC106313120, LOC106313135, LOC106313140, LOC106313147, LOC106313152, LOC106313162, LOC106313165, LOC106313188, LOC106313196,
LOC106313203, LOC106313218, LOC106313229, LOC106313232, LOC106313251, LOC106313257, LOC106313258, LOC106313297, LOC106313301, LOC106313306, LOC106313339, LOC106313381, LOC106313392, LOC106313412, LOC106313415, LOC106313424, LOC106313426, LOC106313450, LOC106313458, LOC106313482, LOC106313489, LOC106313521, LOC106313537, LOC106313544, LOC106313547,
LOC106313562, LOC106313569, LOC106313575, LOC106313597, LOC106313601, LOC106313626, LOC106313639, LOC106313653, LOC106313654, LOC106313664, LOC106313669, LOC106313673, LOC106313691, LOC106313697, LOC106313700, LOC106313709, LOC106313737, LOC106313740, LOC106313742, LOC106313756, LOC106313759, LOC106313798, LOC106313799, LOC106313809, LOC106313832,
LOC106313842, LOC106313887, LOC106313908, LOC106313916, LOC106313933, LOC106313960, LOC106313975, LOC106314012, LOC106314026, LOC106314043, LOC106314045, LOC106314048, LOC106314057, LOC106314073, LOC106314076, LOC106314078, LOC106314111, LOC106314119, LOC106314121, LOC106314130, LOC106314149, LOC106314172, LOC106314207, LOC106314222, LOC106314247,
LOC106314273, LOC106314295, LOC106314300, LOC106314314, LOC106314338, LOC106314352, LOC106314392, LOC106314399, LOC106314431, LOC106314433, LOC106314484, LOC106314506, LOC106314512, LOC106314520, LOC106314570, LOC106314576, LOC106314588, LOC106314602, LOC106314608, LOC106314611, LOC106314621, LOC106314652, LOC106314672, LOC106314676, LOC106314737,
LOC106314746, LOC106314764, LOC106314765, LOC106314768, LOC106314770, LOC106314779, LOC106314819, LOC106314835, LOC106314842, LOC106314843, LOC106314849, LOC106314868, LOC106314870, LOC106314875, LOC106314889, LOC106314917, LOC106314934, LOC106314937, LOC106314960, LOC106314970, LOC106314994, LOC106315056, LOC106315077, LOC106315092, LOC106315114,
LOC106315128, LOC106315136, LOC106315145, LOC106315163, LOC106315171, LOC106315174, LOC106315177, LOC106315183, LOC106315194, LOC106315209, LOC106315213, LOC106315220, LOC106315229, LOC106315247, LOC106315272, LOC106315273, LOC106315277, LOC106315298, LOC106315302, LOC106315304, LOC106315307, LOC106315335, LOC106315345, LOC106315377, LOC106315379,
LOC106315382, LOC106315388, LOC106315398, LOC106315406, LOC106315439, LOC106315478, LOC106315487, LOC106315489, LOC106315495, LOC106315507, LOC106315514, LOC106315516, LOC106315522, LOC106315532, LOC106315537, LOC106315547, LOC106315563, LOC106315569, LOC106315585, LOC106315608, LOC106315612, LOC106315614, LOC106315615, LOC106315633, LOC106315687,
LOC106315700, LOC106315709, LOC106315717, LOC106315727, LOC106315736, LOC106315743, LOC106315744, LOC106315748, LOC106315756, LOC106315762, LOC106315768, LOC106315786, LOC106315803, LOC106315809, LOC106315811, LOC106315812, LOC106315813, LOC106315826, LOC106315837, LOC106315841, LOC106315843, LOC106315848, LOC106315859, LOC106315868, LOC106315869,
LOC106315900, LOC106315903, LOC106315918, LOC106315926, LOC106315945, LOC106315946, LOC106315949, LOC106315952, LOC106315977, LOC106315989, LOC106316025, LOC106316052, LOC106316078, LOC106316090, LOC106316092, LOC106316093, LOC106316094, LOC106316114, LOC106316122, LOC106316133, LOC106316144, LOC106316151, LOC106316163, LOC106316180, LOC106316208,
LOC106316214, LOC106316221, LOC106316251, LOC106316257, LOC106316272, LOC106316344, LOC106316350, LOC106316351, LOC106316396, LOC106316399, LOC106316424, LOC106316429, LOC106316433, LOC106316530, LOC106316536, LOC106316546, LOC106316564, LOC106316565, LOC106316574, LOC106316631, LOC106316637, LOC106316648, LOC106316661, LOC106316671, LOC106316714,
LOC106316716, LOC106316723, LOC106316800, LOC106316810, LOC106316825, LOC106316853, LOC106316856, LOC106316876, LOC106316887, LOC106316894, LOC106316906, LOC106316929, LOC106316933, LOC106316966, LOC106317008, LOC106317017, LOC106317024, LOC106317054, LOC106317063, LOC106317067, LOC106317125, LOC106317142, LOC106317183, LOC106317210, LOC106317213,
LOC106317223, LOC106317237, LOC106317238, LOC106317246, LOC106317249, LOC106317259, LOC106317277, LOC106317284, LOC106317288, LOC106317310, LOC106317321, LOC106317324, LOC106317340, LOC106317343, LOC106317371, LOC106317372, LOC106317388, LOC106317394, LOC106317404, LOC106317408, LOC106317449, LOC106317481, LOC106317499, LOC106317517, LOC106317520,
LOC106317536, LOC106317543, LOC106317561, LOC106317575, LOC106317584, LOC106317591, LOC106317632, LOC106317633, LOC106317636, LOC106317655, LOC106317716, LOC106317722, LOC106317735, LOC106317741, LOC106317743, LOC106317750, LOC106317769, LOC106317773, LOC106317798, LOC106317818, LOC106317828, LOC106317832, LOC106317834, LOC106317836, LOC106317838,
LOC106317867, LOC106317870, LOC106317890, LOC106317892, LOC106317893, LOC106317895, LOC106317913, LOC106317915, LOC106317925, LOC106317926, LOC106317937, LOC106317974, LOC106317977, LOC106317978, LOC106317980, LOC106318004, LOC106318013, LOC106318016, LOC106318035, LOC106318036, LOC106318038, LOC106318045, LOC106318049, LOC106318062, LOC106318065,
LOC106318072, LOC106318085, LOC106318100, LOC106318104, LOC106318108, LOC106318117, LOC106318124, LOC106318125, LOC106318133, LOC106318144, LOC106318170, LOC106318175, LOC106318183, LOC106318189, LOC106318215, LOC106318231, LOC106318239, LOC106318242, LOC106318245, LOC106318250, LOC106318260, LOC106318264, LOC106318270, LOC106318276, LOC106318279,
LOC106318281, LOC106318284, LOC106318285, LOC106318295, LOC106318300, LOC106318308, LOC106318313, LOC106318320, LOC106318333, LOC106318339, LOC106318340, LOC106318349, LOC106318371, LOC106318375, LOC106318400, LOC106318405, LOC106318418, LOC106318422, LOC106318429, LOC106318475, LOC106318477, LOC106318478, LOC106318510, LOC106318516, LOC106318521,
LOC106318536, LOC106318540, LOC106318547, LOC106318549, LOC106318550, LOC106318558, LOC106318559, LOC106318567, LOC106318600, LOC106318617, LOC106318643, LOC106318648, LOC106318650, LOC106318654, LOC106318662, LOC106318672, LOC106318677, LOC106318681, LOC106318690, LOC106318714, LOC106318720, LOC106318722, LOC106318739, LOC106318746, LOC106318757,
LOC106318762, LOC106318791, LOC106318830, LOC106318831, LOC106318865, LOC106318867, LOC106318869, LOC106318880, LOC106318886, LOC106318894, LOC106318924, LOC106318928, LOC106318932, LOC106318935, LOC106318952, LOC106318954, LOC106318962, LOC106318965, LOC106318969, LOC106318979, LOC106318986, LOC106318988, LOC106318994, LOC106318999, LOC106319009,
LOC106319022, LOC106319024, LOC106319030, LOC106319034, LOC106319035, LOC106319036, LOC106319038, LOC106319043, LOC106319051, LOC106319071, LOC106319087, LOC106319093, LOC106319134, LOC106319143, LOC106319161, LOC106319171, LOC106319198, LOC106319205, LOC106319212, LOC106319226, LOC106319229, LOC106319249, LOC106319258, LOC106319261, LOC106319266,
LOC106319281, LOC106319282, LOC106319291, LOC106319298, LOC106319308, LOC106319312, LOC106319315, LOC106319316, LOC106319319, LOC106319323, LOC106319326, LOC106319333, LOC106319336, LOC106319342, LOC106319349, LOC106319358, LOC106319367, LOC106319385, LOC106319400, LOC106319402, LOC106319433, LOC106319443, LOC106319448, LOC106319451, LOC106319461,
LOC106319478, LOC106319485, LOC106319494, LOC106319496, LOC106319513, LOC106319515, LOC106319517, LOC106319527, LOC106319538, LOC106319542, LOC106319554, LOC106319575, LOC106319598, LOC106319607, LOC106319610, LOC106319619, LOC106319650, LOC106319663, LOC106319666, LOC106319683, LOC106319691, LOC106319723, LOC106319730, LOC106319762, LOC106319764,
LOC106319777, LOC106319781, LOC106319782, LOC106319795, LOC106319815, LOC106319816, LOC106319861, LOC106319869, LOC106319877, LOC106319886, LOC106319889, LOC106319922, LOC106319923, LOC106319925, LOC106319928, LOC106319935, LOC106319937, LOC106319944, LOC106319968, LOC106320021, LOC106320034, LOC106320037, LOC106320083, LOC106320096, LOC106320108,
LOC106320118, LOC106320120, LOC106320129, LOC106320142, LOC106320174, LOC106320188, LOC106320214, LOC106320215, LOC106320221, LOC106320233, LOC106320239, LOC106320241, LOC106320247, LOC106320288, LOC106320289, LOC106320294, LOC106320312, LOC106320317, LOC106320318, LOC106320353, LOC106320354, LOC106320356, LOC106320372, LOC106320385, LOC106320394,
LOC106320402, LOC106320416, LOC106320422, LOC106320423, LOC106320445, LOC106320446, LOC106320481, LOC106320483, LOC106320488, LOC106320497, LOC106320501, LOC106320513, LOC106320521, LOC106320527, LOC106320537, LOC106320560, LOC106320569, LOC106320586, LOC106320619, LOC106320620, LOC106320639, LOC106320654, LOC106320679, LOC106320716, LOC106320722,
LOC106320728, LOC106320739, LOC106320743, LOC106320776, LOC106320785, LOC106320786, LOC106320796, LOC106320812, LOC106320823, LOC106320842, LOC106320844, LOC106320864, LOC106320869, LOC106320882, LOC106320893, LOC106320902, LOC106320910, LOC106320980, LOC106320987, LOC106320990, LOC106321002, LOC106321012, LOC106321020, LOC106321061, LOC106321063,
LOC106321106, LOC106321118, LOC106321144, LOC106321189, LOC106321192, LOC106321193, LOC106321206, LOC106321210, LOC106321220, LOC106321224, LOC106321236, LOC106321252, LOC106321254, LOC106321257, LOC106321288, LOC106321303, LOC106321310, LOC106321343, LOC106321402, LOC106321423, LOC106321432, LOC106321434, LOC106321439, LOC106321448, LOC106321471,
LOC106321472, LOC106321479, LOC106321535, LOC106321563, LOC106321574, LOC106321606, LOC106321609, LOC106321620, LOC106321636, LOC106321637, LOC106321672, LOC106321729, LOC106321771, LOC106321803, LOC106321807, LOC106321815, LOC106321860, LOC106321863, LOC106321875, LOC106321901, LOC106321944, LOC106321958, LOC106321980, LOC106321997, LOC106322007,
LOC106322013, LOC106322025, LOC106322053, LOC106322060, LOC106322088, LOC106322096, LOC106322115, LOC106322124, LOC106322166, LOC106322180, LOC106322197, LOC106322215, LOC106322220, LOC106322226, LOC106322231, LOC106322244, LOC106322342, LOC106322354, LOC106322445, LOC106322447, LOC106322473, LOC106322477, LOC106322481, LOC106322488, LOC106322489,
LOC106322499, LOC106322546, LOC106322555, LOC106322578, LOC106322579, LOC106322590, LOC106322596, LOC106322608, LOC106322618, LOC106322624, LOC106322634, LOC106322635, LOC106322644, LOC106322652, LOC106322679, LOC106322685, LOC106322694, LOC106322712, LOC106322720, LOC106322737, LOC106322749, LOC106322764, LOC106322778, LOC106322782, LOC106322785,
LOC106322793, LOC106322796, LOC106322800, LOC106322828, LOC106322862, LOC106322908, LOC106322918, LOC106322945, LOC106322948, LOC106322971, LOC106322995, LOC106323056, LOC106323060, LOC106323074, LOC106323081, LOC106323094, LOC106323109, LOC106323111, LOC106323112, LOC106323128, LOC106323138, LOC106323154, LOC106323164, LOC106323169, LOC106323199,
LOC106323228, LOC106323235, LOC106323244, LOC106323259, LOC106323268, LOC106323290, LOC106323294, LOC106323298, LOC106323341, LOC106323370, LOC106323374, LOC106323382, LOC106323400, LOC106323413, LOC106323425, LOC106323441, LOC106323476, LOC106323483, LOC106323487, LOC106323496, LOC106323502, LOC106323527, LOC106323560, LOC106323569, LOC106323583,
LOC106323594, LOC106323600, LOC106323608, LOC106323631, LOC106323657, LOC106323664, LOC106323667, LOC106323688, LOC106323692, LOC106323698, LOC106323720, LOC106323724, LOC106323727, LOC106323751, LOC106323755, LOC106323774, LOC106323776, LOC106323777, LOC106323778, LOC106323787, LOC106323790, LOC106323798, LOC106323816, LOC106323817, LOC106323818,
LOC106323837, LOC106323841, LOC106323845, LOC106323859, LOC106323870, LOC106323873, LOC106323886, LOC106323890, LOC106323904, LOC106323915, LOC106323917, LOC106323975, LOC106323983, LOC106324001, LOC106324021, LOC106324033, LOC106324039, LOC106324065, LOC106324072, LOC106324073, LOC106324076, LOC106324097, LOC106324103, LOC106324120, LOC106324129,
LOC106324136, LOC106324141, LOC106324147, LOC106324154, LOC106324157, LOC106324159, LOC106324160, LOC106324174, LOC106324178, LOC106324182, LOC106324226, LOC106324251, LOC106324257, LOC106324292, LOC106324333, LOC106324347, LOC106324358, LOC106324370, LOC106324380, LOC106324393, LOC106324400, LOC106324412, LOC106324424, LOC106324479, LOC106324480,
LOC106324503, LOC106324518, LOC106324550, LOC106324560, LOC106324562, LOC106324567, LOC106324600, LOC106324603, LOC106324605, LOC106324625, LOC106324626, LOC106324655, LOC106324671, LOC106324694, LOC106324712, LOC106324723, LOC106324740, LOC106324742, LOC106324745, LOC106324746, LOC106324747, LOC106324755, LOC106324762, LOC106324773, LOC106324777,
LOC106324819, LOC106324839, LOC106324880, LOC106324896, LOC106324919, LOC106324933, LOC106324939, LOC106324943, LOC106324973, LOC106324987, LOC106325011, LOC106325019, LOC106325026, LOC106325085, LOC106325086, LOC106325120, LOC106325121, LOC106325137, LOC106325138, LOC106325179, LOC106325187, LOC106325189, LOC106325211, LOC106325221, LOC106325222,
LOC106325253, LOC106325255, LOC106325272, LOC106325329, LOC106325332, LOC106325337, LOC106325368, LOC106325380, LOC106325417, LOC106325427, LOC106325429, LOC106325488, LOC106325489, LOC106325505, LOC106325520, LOC106325530, LOC106325556, LOC106325645, LOC106325662, LOC106325669, LOC106325675, LOC106325680, LOC106325689, LOC106325691, LOC106325715,
LOC106325716, LOC106325735, LOC106325736, LOC106325767, LOC106325786, LOC106325796, LOC106325849, LOC106325851, LOC106325859, LOC106325927, LOC106325936, LOC106325952, LOC106325956, LOC106325962, LOC106325963, LOC106326008, LOC106326037, LOC106326043, LOC106326064, LOC106326091, LOC106326148, LOC106326149, LOC106326169, LOC106326185, LOC106326203,
LOC106326233, LOC106326283, LOC106326301, LOC106326338, LOC106326343, LOC106326350, LOC106326354, LOC106326355, LOC106326369, LOC106326371, LOC106326376, LOC106326397, LOC106326402, LOC106326409, LOC106326410, LOC106326412, LOC106326413, LOC106326424, LOC106326451, LOC106326469, LOC106326480, LOC106326492, LOC106326494, LOC106326509, LOC106326534,
LOC106326538, LOC106326548, LOC106326558, LOC106326565, LOC106326588, LOC106326589, LOC106326614, LOC106326650, LOC106326668, LOC106326671, LOC106326709, LOC106326714, LOC106326716, LOC106326718, LOC106326726, LOC106326736, LOC106326748, LOC106326763, LOC106326790, LOC106326797, LOC106326814, LOC106326815, LOC106326839, LOC106326880, LOC106326882,
LOC106326932, LOC106326938, LOC106326943, LOC106326961, LOC106326962, LOC106326965, LOC106326969, LOC106326971, LOC106326972, LOC106326976, LOC106326977, LOC106326990, LOC106326999, LOC106327000, LOC106327025, LOC106327033, LOC106327051, LOC106327058, LOC106327098, LOC106327100, LOC106327105, LOC106327108, LOC106327119, LOC106327128, LOC106327144,
LOC106327169, LOC106327175, LOC106327179, LOC106327181, LOC106327189, LOC106327203, LOC106327213, LOC106327222, LOC106327224, LOC106327229, LOC106327232, LOC106327240, LOC106327242, LOC106327254, LOC106327273, LOC106327287, LOC106327291, LOC106327292, LOC106327295, LOC106327320, LOC106327328, LOC106327330, LOC106327335, LOC106327341, LOC106327350,
LOC106327352, LOC106327366, LOC106327368, LOC106327371, LOC106327376, LOC106327380, LOC106327425, LOC106327459, LOC106327465, LOC106327512, LOC106327517, LOC106327521, LOC106327523, LOC106327524, LOC106327532, LOC106327550, LOC106327564, LOC106327581, LOC106327618, LOC106327631, LOC106327647, LOC106327657, LOC106327658, LOC106327673, LOC106327674,
LOC106327684, LOC106327692, LOC106327761, LOC106327777, LOC106327797, LOC106327808, LOC106327820, LOC106327833, LOC106327861, LOC106327932, LOC106327951, LOC106327952, LOC106327960, LOC106327962, LOC106327963, LOC106328010, LOC106328011, LOC106328020, LOC106328026, LOC106328050, LOC106328059, LOC106328069, LOC106328080, LOC106328097, LOC106328100

Regulon: LOC106340203 targets
